GMP biosynthesis in Marinitoga piezophila KA3

Class: Purine metabolism. Proteins placed by automatic annotation (unreviewed entries).

Sub-pathway: GMP from XMP (L-Gln route)
Step 1 of 1: GMP synthase (glutamine-hydrolyzing) (EC 6.3.5.2). Genes: guaA (Marpi_0534, H2J5B7)
  XMP + L-glutamine + ATP + H2O = GMP + L-glutamate + AMP + diphosphate + 2 H(+) [RHEA:11680]
